Styrene degradation in Cupriavidus taiwanensis LMG 19424
Subsystem of Path2Models BMID000000140783, a genome-scale metabolic model of Cupriavidus taiwanensis LMG 19424. It holds 9 reactions and 20 genes.
The model assigns no subsystems; reactions are grouped by the KEGG pathway of their KEGG reaction, so a group may be only a fragment of its pathway. Arrows are two-way because the pipeline did not curate directions.

- H(+) + 4-maleylacetoacetate <=> homogentisate + dioxygen in the intracellular. Homogentisate:oxygen 1,2-oxidoreductase (decyclizing) (EC 1.13.11.5), encoded by hmgA or MetaCyc_GJNE_4676_MONOMER.
- H(+) + H2O + 2-phenylacetamide <=> H(+) + NH4(+) + phenylacetate in the intracellular. 2-phenylacetamide amidohydrolase (EC 3.5.1.4), encoded by RALTA_RS23210 or RALTA_RS25575.
- 2 H2O + phenylacetonitrile <=> NH4(+) + phenylacetate in the intracellular. phenylacetonitrile aminohydrolase (EC 3.5.5.1), encoded by RALTA_RS05270.
- H2O + acrylamide <=> acrylate + NH4(+) in the intracellular. R05551 (EC 3.5.1.4, 3.5.1.49), encoded by RALTA_RS23210 or RALTA_RS25575 or MetaCyc_GJNE_1427_MONOMER or MetaCyc_GJNE_4278_MONOMER or MetaCyc_GJNE_4768_MONOMER or MetaCyc_GJNE_5009_MONOMER or MetaCyc_GJNE_5256_MONOMER or MetaCyc_GJNE_2543_MONOMER.
- acetate + acryloyl-CoA(4-) <=> acrylate + acetyl-CoA(4-) in the intracellular. R05509 (EC 2.8.3.12), encoded by RALTA_RS18140 or RALTA_RS18145.
- H(+) + 2 H2O + acrylonitrile <=> H(+) + acrylate + NH4(+) in the intracellular. Acrylonitrile aminohydrolase (EC 3.5.5.1, 3.5.5.5, 3.5.5.7), no gene assigned.
- 4-maleylacetoacetate <=> 4-fumarylacetoacetate(2-) in the intracellular. 4-Maleylacetoacetate cis-trans-isomerase (EC 5.2.1.2), encoded by MetaCyc_GJNE_306_MONOMER.
- H2O + 4-fumarylacetoacetate(2-) <=> H(+) + acetoacetate + fumarate(2-) in the intracellular. 4-fumarylacetoacetate fumarylhydrolase (EC 3.7.1.2), encoded by RALTA_RS00425 or fahA or fahA or MetaCyc_GJNE_4709_MONOMER or MetaCyc_GJNE_3629_MONOMER or MetaCyc_GJNE_4675_MONOMER or MetaCyc_GJNE_305_MONOMER.
- H2O + acrylonitrile <=> acrylamide in the intracellular. acrylamide hydro-lyase (EC 4.2.1.66, 4.2.1.84), no gene assigned.

Genes: hmgA, MetaCyc_GJNE_4676_MONOMER, RALTA_RS00425, fahA, MetaCyc_GJNE_4709_MONOMER, MetaCyc_GJNE_3629_MONOMER, MetaCyc_GJNE_4675_MONOMER, MetaCyc_GJNE_305_MONOMER, RALTA_RS23210, RALTA_RS25575, RALTA_RS05270, RALTA_RS18140, RALTA_RS18145, MetaCyc_GJNE_1427_MONOMER, MetaCyc_GJNE_4278_MONOMER, MetaCyc_GJNE_4768_MONOMER, MetaCyc_GJNE_5009_MONOMER, MetaCyc_GJNE_5256_MONOMER, MetaCyc_GJNE_2543_MONOMER, MetaCyc_GJNE_306_MONOMER